Amino acid metabolism > biosynthesis > aspartate family > aspartate-derived amino acids > methionine > salvage pathway > acireductone dioxygenase (ARD)
Lactuca sativa, MapMan bin assignment (PLAZA 5.0)

Identifier: 4.1.2.2.6.4.5
Parent bin: Amino acid metabolism > biosynthesis > aspartate family > aspartate-derived amino acids > methionine > salvage pathway

Genes assigned to this bin (2):
- Lsat_1_v5_gn_1_112921
- Lsat_1_v5_gn_5_103240
